Pathway: Carbapenem biosynthesis - Microbacterium neungamense
KEGG pathway mnf00332
Organism: Microbacterium neungamense (Prokaryotes > Bacteria > Actinomycetota > Microbacterium)
Genes are placed on KEGG's reference pathway by orthology. The organism may not use every step.
Class: Metabolism > Biosynthesis of other secondary metabolites

Reactions:
- L-Glutamate => L-Glutamyl 5-phosphate. ATP + L-Glutamate <=> ADP + L-Glutamyl 5-phosphate (R00239, EC 2.7.2.11). Catalysed by glutamate 5-kinase: proB (JSY13_07405).
- L-Glutamyl 5-phosphate => L-Glutamate 5-semialdehyde. L-Glutamate 5-semialdehyde + Orthophosphate + NADP+ <=> L-Glutamyl 5-phosphate + NADPH + H+ (R03313, EC 1.2.1.41). Catalysed by glutamate-5-semialdehyde dehydrogenase: JSY13_07400.
